# Lipid metabolism > sphingolipid metabolism > ceramide biosynthesis > delta-4 sphingolipid desaturase (DSD)

Organism: Solanum lycopersicum
Source: MapMan bin assignment (MapMan store resource 539)

Genes assigned to this bin (1):
- LOC543709 (uncharacterized LOC543709)

Identifier: 5.4.1.4
Parent bin: Lipid metabolism > sphingolipid metabolism > ceramide biosynthesis
